Organism: Spirodela polyrhiza
Source: MapMan bin assignment (MapMan store resource 545)

Genes assigned to this bin (1):
- spipo27g0013900

MapMan bin: RNA biosynthesis > RNA polymerase II-dependent transcription > transcription elongation > PAF1C transcription initiation and elongation complex > component VIP3/SKI8
Identifier: 15.3.5.1.6
Parent bin: RNA biosynthesis > RNA polymerase II-dependent transcription > transcription elongation > PAF1C transcription initiation and elongation complex
